Biotin metabolism - Mycobacterium branderi
KEGG pathway mbrd00780
Organism: Mycobacterium branderi (Prokaryotes > Bacteria > Actinomycetota > Mycobacterium)
Projected from a reference pathway through KEGG orthologs, so not all of it need apply to this organism.
Class: Metabolism > Metabolism of cofactors and vitamins

Biotin biosynthesis, pimeloyl-ACP/CoA => biotin (module M00123, complete in this genome):
Step 1: Pimeloyl-[acyl-carrier protein] => 8-Amino-7-oxononanoate. Pimeloyl-[acyl-carrier protein] + L-Alanine <=> 8-Amino-7-oxononanoate + Acyl-carrier protein + CO2 (R10124, EC 2.3.1.47). Catalysed by 8-amino-7-oxononanoate synthase: MBRA_41670.
Step 2: New starting compound: Pimeloyl-CoA => 8-Amino-7-oxononanoate. Pimeloyl-CoA + L-Alanine <=> 8-Amino-7-oxononanoate + CoA + CO2 (R03210, EC 2.3.1.47). Catalysed by 8-amino-7-oxononanoate synthase: MBRA_41670.
Step 3: 8-Amino-7-oxononanoate => 7,8-Diaminononanoate. S-Adenosyl-L-methionine + 8-Amino-7-oxononanoate <=> S-Adenosyl-4-methylthio-2-oxobutanoate + 7,8-Diaminononanoate (R03231, EC 2.6.1.62). Catalysed by adenosylmethionine---8-amino-7-oxononanoate aminotransferase: bioA (MBRA_41680).
Step 4: 7,8-Diaminononanoate => Dethiobiotin. ATP + 7,8-Diaminononanoate + CO2 <=> ADP + Orthophosphate + Dethiobiotin (R03182, EC 6.3.3.3). Catalysed by dethiobiotin synthetase: bioD (MBRA_41660).
Step 5: Dethiobiotin => Biotin. Dethiobiotin + Sulfur donor + 2 S-Adenosyl-L-methionine + 2 e- + 2 H+ <=> Biotin + 2 L-Methionine + 2 5'-Deoxyadenosine (R01078, EC 2.8.1.6). Catalysed by biotin synthase: bioB (MBRA_41570).

Further reactions:
3-Ketoglutaryl-[acp] methyl ester => 3-Hydroxyglutaryl-[acp] methyl ester. 3-Ketoglutaryl-[acp] methyl ester + NADPH + H+ <=> 3-Hydroxyglutaryl-[acp] methyl ester + NADP+ (R10116, EC 1.1.1.100). Catalysed by 3-oxoacyl-[acyl-carrier protein] reductase: fabG2 (MBRA_31430), fabG_5 (MBRA_50670), MBRA_57450, MBRA_57500, MBRA_02430, fabG4 (MBRA_12300), MBRA_20110, MBRA_23420, MBRA_23570, MBRA_31600.
3-Ketopimeloyl-[acp] methyl ester => 3-Hydroxypimeloyl-[acp] methyl ester. 3-Ketopimeloyl-[acp] methyl ester + NADPH + H+ <=> 3-Hydroxypimeloyl-[acp] methyl ester + NADP+ (R10120, EC 1.1.1.100). Catalysed by 3-oxoacyl-[acyl-carrier protein] reductase: fabG2, fabG_5, MBRA_57450, MBRA_57500, MBRA_02430, fabG4, MBRA_20110, MBRA_23420, MBRA_23570, MBRA_31600.
8-Amino-7-(carboxyamino)nonanoate => Dethiobiotin. 8-Amino-7-(carboxyamino)nonanoate + ATP <=> Dethiobiotin + ADP + Orthophosphate (R12934, EC 6.3.3.3). Catalysed by dethiobiotin synthetase: bioD.
Biotin => Biotinyl-5'-AMP. ATP + Biotin <=> Diphosphate + Biotinyl-5'-AMP (R01074, EC 6.3.4.15). Catalysed by BirA family transcriptional regulator, biotin operon repressor / biotin---[acetyl-CoA-carboxylase] ligase: MBRA_03890.
Biotinyl-5'-AMP => Holo-[carboxylase]. Biotinyl-5'-AMP + Apo-[carboxylase] <=> AMP + Holo-[carboxylase] (R05145, EC 6.3.4.15). Catalysed by BirA family transcriptional regulator, biotin operon repressor / biotin---[acetyl-CoA-carboxylase] ligase: MBRA_03890.

Modules complete in this genome:
Biotin biosynthesis, pimeloyl-ACP/CoA => biotin (M00123)
